Inositol phosphate metabolism - Homoserinibacter sp. YIM 151385
KEGG pathway hom00562
Organism: Homoserinibacter sp. YIM 151385 (Prokaryotes > Bacteria > Actinomycetota > Homoserinibacter)
Genes are placed on KEGG's reference pathway by orthology. The organism may not use every step.
Class: Metabolism > Carbohydrate metabolism

Reactions
* 1D-myo-Inositol 3-phosphate => myo-Inositol. 1D-myo-Inositol 3-phosphate + H2O <=> myo-Inositol + Orthophosphate (R01187, EC 3.1.3.25). Catalysed by myo-inositol-1(or 4)-monophosphatase: OF852_08565.
* Inositol 1-phosphate => myo-Inositol. Inositol 1-phosphate + H2O <=> myo-Inositol + Orthophosphate (R01185, EC 3.1.3.25). Catalysed by myo-inositol-1(or 4)-monophosphatase: OF852_08565.
* 3-Oxopropanoate => Acetyl-CoA. 3-Oxopropanoate + CoA + NAD+ <=> Acetyl-CoA + CO2 + NADH + H+ (R00705, EC 1.2.1.18, 1.2.1.27). Catalysed by malonate-semialdehyde dehydrogenase (acetylating) / methylmalonate-semialdehyde dehydrogenase: OF852_00735.
* 3-Oxopropanoate => Acetyl-CoA. 3-Oxopropanoate + CoA + NADP+ <=> Acetyl-CoA + CO2 + NADPH + H+ (R00706, EC 1.2.1.18). Catalysed by malonate-semialdehyde dehydrogenase (acetylating) / methylmalonate-semialdehyde dehydrogenase: OF852_00735.
* Glycerone phosphate => D-Glyceraldehyde 3-phosphate. D-Glyceraldehyde 3-phosphate <=> Glycerone phosphate (R01015, EC 5.3.1.1). Catalysed by triosephosphate isomerase (TIM): tpiA (OF852_03175).
* myo-Inositol 4-phosphate => myo-Inositol. myo-Inositol 4-phosphate + H2O <=> myo-Inositol + Orthophosphate (R01186, EC 3.1.3.25). Catalysed by myo-inositol-1(or 4)-monophosphatase: OF852_08565.

Compounds on the reference map, across all species
Acetyl-CoA; D-Glucose 6-phosphate; Glycerone phosphate; D-Glyceraldehyde 3-phosphate; myo-Inositol; D-Glucuronate; 3-Oxopropanoate; D-Tagaturonate; 1,2-Diacyl-sn-glycerol; 2,4,6/3,5-Pentahydroxycyclohexanone; Inositol 1-phosphate; 1-Phosphatidyl-D-myo-inositol; Phytic acid; 1D-myo-Inositol 1,4-bisphosphate; 1D-myo-Inositol 1,3,4-trisphosphate; D-myo-Inositol 1,4,5-trisphosphate; 1D-myo-Inositol 1,3,4,5-tetrakisphosphate; 1-Phosphatidyl-1D-myo-inositol 4-phosphate; 1D-myo-Inositol 1,3,4,5,6-pentakisphosphate; myo-Inositol 4-phosphate; D-Bornesitol; L-Bornesitol; 1D-myo-Inositol 3-phosphate; D-myo-Inositol 1,3-bisphosphate; D-myo-Inositol 3,4-bisphosphate; 3D-3,5/4-Trihydroxycyclohexane-1,2-dione; 1D-myo-Inositol 1,3,4,6-tetrakisphosphate; 1D-myo-Inositol 3,4,5,6-tetrakisphosphate; 1-Phosphatidyl-1D-myo-inositol 3-phosphate; D-myo-Inositol 1,2,4,5,6-pentakisphosphate; Inositol 1,2,3,5,6-pentakisphosphate; 1-Phosphatidyl-D-myo-inositol 4,5-bisphosphate; Phosphatidylinositol-3,4,5-trisphosphate; scyllo-Inositol; 2-Deoxy-5-keto-D-gluconic acid; 2-Deoxy-5-keto-D-gluconic acid 6-phosphate; 1-Phosphatidyl-1D-myo-inositol 3,4-bisphosphate; 1D-myo-Inositol 1,4,5,6-tetrakisphosphate; 1-Phosphatidyl-1D-myo-inositol 3,5-bisphosphate; 1-Phosphatidyl-1D-myo-inositol 5-phosphate; 5-Deoxy-D-glucuronate; CDP-1L-myo-inositol; Bis(1L-myo-inositol)-3,1'-phosphate 1-phosphate; 1D-chiro-Inositol; 1-Keto-D-chiro-inositol; 3-Dehydro-scyllo-inosose; 5-Dehydro-L-gluconate

Related pathways
* Glycolysis / Gluconeogenesis; Citrate cycle (TCA cycle); Pentose and glucuronate interconversions; Glycerophospholipid metabolism
